Organism: Phyllostachys edulis
Source: MapMan bin assignment (PLAZA 5.0)

Hydrolase (1):
PH02Gene47511

MapMan bin: Phytohormone action > auxin > biosynthesis > indole-3-acetamide (IAM) pathway
Identifier: 11.2.1.2
Parent bin: Phytohormone action > auxin > biosynthesis
Child terms with annotated genes: Phytohormone action > auxin > biosynthesis > indole-3-acetamide (IAM) pathway > indole-3-acetamide hydrolase (1)
